A KEGG organism pathway
Organism: Myxococcus landrumensis (Prokaryotes > Bacteria > Myxococcota > Myxococcus)
The steps and any description are KEGG's general ones. This genome's genes are matched to them by orthology.
Only part of this genome's gene assignments is listed here.

Genes
  gspD (JY572_11945): general secretion pathway protein D [K02453]
  gspF (JY572_11955): general secretion pathway protein F [K02455]
  pilM (JY572_11995): general secretion pathway protein L [K02461]
  secA (JY572_37405): preprotein translocase subunit SecA [K03070; EC 7.4.2.8]
  secE (JY572_08985): preprotein translocase subunit SecE [K03073]
  secF (JY572_00900): preprotein translocase subunit SecF [K03074]
  secG (JY572_10240): preprotein translocase subunit SecG [K03075]
  secY (JY572_03640): preprotein translocase subunit SecY [K03076]
  ffh (JY572_40500): signal recognition particle subunit SRP54 [K03106; EC 3.6.5.4]
  ftsY (JY572_35395): fused signal recognition particle receptor [K03110]
  tatB (JY572_34390): sec-independent protein translocase protein TatB [K03117]
  yajC (JY572_00890): preprotein translocase subunit YajC [K03210]
  yidC (JY572_26700): YidC/Oxa1 family membrane protein insertase [K03217]
  sctN (JY572_12255): ATP synthase in type III secretion protein N [K03224; EC 7.4.2.8]
  sctR (JY572_12230): type III secretion protein R [K03226]
  sctR (JY572_35815): type III secretion protein R [K03226]
  tssM (JY572_02860): type VI secretion system protein ImpL [K11891]
  tssI (JY572_02185): type VI secretion system secreted protein VgrG [K11904]
  tssI (JY572_24915): type VI secretion system secreted protein VgrG [K11904]
  tssI (JY572_24920): type VI secretion system secreted protein VgrG [K11904]
  tssI (JY572_24925): type VI secretion system secreted protein VgrG [K11904]
  tssI (JY572_29630): type VI secretion system secreted protein VgrG [K11904]
  tssI (JY572_29640): type VI secretion system secreted protein VgrG [K11904]
  tssJ (JY572_02845): type VI secretion system protein VasD [K11906]
  tssH (JY572_02905): type VI secretion system protein VasG [K11907]
  JY572_06665: TolC family protein [K12340]

The pathway described above: Bacterial secretion system - Myxococcus landrumensis
KEGG pathway mlan03070
Class: Environmental Information Processing > Membrane transport
